Organism: Ricinus communis
Source: PlantRegMap
Method: promoter motif matches that lie in conserved elements or pass the FunTFBS conservation filter

Targets with a functional binding site (FunTFBS) (206):
29615.t000007, 29628.t000038, 28806.t000001, 29631.t000044, 29912.t000123, 29990.t000024, 29729.t000036, 30128.t000042, 30170.t000272, 30170.t000184, 30147.t000015, 30146.t000032, 29780.t000065, 30055.t000099, 30128.t000302, 28872.t000015, 28872.t000004, 30169.t000226, 29685.t000001, 30054.t000009, 28152.t000027, 28470.t000014, 29807.t000019, 28202.t000006, 30147.t000701,
29685.t000018, 29646.t000023, 29827.t000036, 29675.t000009, 30101.t000015, 28655.t000001, 29738.t000013, 29851.t000007, 29682.t000007, 30078.t000134, 30170.t000536, 29927.t000006, 29841.t000140, 30073.t000014, 29661.t000011, 27964.t000017, 29950.t000017, 30147.t000558, 30147.t000731, 30142.t000025, 29693.t000040, 29851.t000108, 30147.t000412, 30190.t000562, 30125.t000011,
30147.t000577, 28872.t000008, 29491.t000001, 29709.t000057, 28492.t000003, 29589.t000057, 29794.t000163, 30170.t000467, 28592.t000011, 29904.t000081, 29991.t000002, 29986.t000089, 29732.t000006, 29841.t000148, 29738.t000044, 30128.t000324, 30131.t000043, 29628.t000041, 29838.t000029, 30147.t000051, 29591.t000002, 30190.t000193, 30170.t000343, 29844.t000030, 30128.t000169,
29638.t000016, 29929.t000127, 29983.t000035, 30131.t000154, 30170.t000782, 28872.t000014, 29776.t000006, 27956.t000002, 30131.t000402, 29912.t000037, 29726.t000213, 29912.t000072, 29728.t000015, 27985.t000057, 29904.t000164, 29889.t000158, 30170.t000160, 29693.t000138, 29826.t000036, 29176.t000005, 28610.t000006, 29644.t000015, 29844.t000134, 29506.t000002, 30156.t000017,
29851.t000034, 30076.t000033, 29983.t000160, 29627.t000003, 29676.t000061, 30032.t000018, 30226.t000069, 30073.t000078, 29729.t000037, 29758.t000041, 30148.t000002, 29908.t000059, 29908.t000134, 29733.t000022, 29844.t000070, 29868.t000015, 29609.t000002, 29739.t000131, 30076.t000265, 29851.t000019, 30006.t000004, 29830.t000059, 29625.t000043, 29758.t000037, 30148.t000012,
29955.t000006, 30190.t000250, 29908.t000237, 29647.t000103, 30131.t000141, 30204.t000020, 29900.t000061, 29736.t000051, 30073.t000068, 30162.t000006, 30170.t000762, 27866.t000015, 30190.t000251, 30147.t000149, 29584.t000001, 29706.t000039, 30138.t000079, 29844.t000100, 29908.t000253, 30190.t000556, 30074.t000058, 30204.t000045, 29904.t000082, 30055.t000098, 29660.t000001,
29827.t000063, 29453.t000001, 30170.t000483, 29717.t000002, 30147.t000613, 30155.t000025, 29682.t000024, 29736.t000090, 29908.t000114, 30190.t000194, 29647.t000072, 27553.t000007, 30128.t000170, 29598.t000024, 28324.t000005, 29647.t000040, 29898.t000003, 28872.t000013, 30054.t000039, 30008.t000013, 28470.t000013, 29814.t000007, 29825.t000018, 30190.t000275, 29785.t000027,
29726.t000110, 28827.t000001, 30147.t000703, 29801.t000130, 30190.t000581, 29912.t000214, 30068.t000076, 29726.t000215, 30169.t000174, 29929.t000161, 30183.t000017, 29747.t000034, 29842.t000123, 29661.t000049, 29693.t000075, 30108.t000007, 29751.t000020, 29904.t000163, 30076.t000230, 29872.t000008, 28592.t000006, 29859.t000002, 28507.t000009, 29794.t000041, 29968.t000030,
29942.t000008, 29625.t000044, 30162.t000020, 29764.t000017, 29767.t000001, 29993.t000038

Targets with a motif in a conserved element (443):
30147.t000768, 28226.t000036, 29780.t000081, 30128.t000485, 29673.t000041, 28333.t000014, 29092.t000005, 30169.t000260, 30190.t000135, 30076.t000197, 30169.t000120, 29904.t000003, 29908.t000004, 29814.t000026, 30076.t000120, 29740.t000017, 29929.t000261, 28350.t000004, 28830.t000005, 30006.t000015, 29584.t000004, 29825.t000016, 29957.t000015, 30128.t000297, 29676.t000096,
29929.t000004, 28161.t000012, 30026.t000035, 29929.t000095, 29900.t000063, 29908.t000092, 29901.t000006, 29092.t000012, 29878.t000011, 29938.t000028, 30055.t000102, 29758.t000010, 30169.t000350, 30226.t000052, 29646.t000005, 30170.t000282, 28838.t000006, 30147.t000151, 29968.t000005, 29813.t000075, 27894.t000028, 29736.t000110, 27953.t000003, 29742.t000015, 30147.t000672,
29904.t000096, 29634.t000069, 28324.t000004, 29629.t000075, 30138.t000162, 29848.t000120, 30186.t000014, 30190.t000269, 30138.t000234, 29986.t000002, 30015.t000002, 29660.t000026, 29805.t000021, 29669.t000052, 30072.t000020, 28176.t000001, 29842.t000075, 30129.t000014, 29976.t000019, 30170.t000143, 28603.t000004, 29912.t000163, 29154.t000008, 54113.t000001, 30170.t000190,
30147.t000783, 29983.t000151, 29908.t000268, 29706.t000051, 29799.t000013, 29739.t000038, 30170.t000335, 29912.t000261, 29794.t000054, 29739.t000023, 30076.t000009, 29929.t000067, 30190.t000028, 30068.t000033, 29904.t000111, 29654.t000013, 29908.t000027, 29889.t000117, 29883.t000060, 30128.t000157, 29765.t000022, 29805.t000026, 29852.t000023, 29589.t000055, 28076.t000001,
27798.t000010, 29736.t000074, 27733.t000002, 29756.t000015, 29681.t000048, 29640.t000009, 30039.t000001, 29634.t000008, 29883.t000050, 29703.t000019, 29675.t000007, 30174.t000441, 30074.t000088, 30128.t000359, 29739.t000079, 30115.t000065, 30148.t000004, 27749.t000001, 28180.t000015, 29983.t000074, 29885.t000009, 29814.t000019, 29703.t000079, 29929.t000092, 30174.t000295,
30174.t000543, 29634.t000083, 29743.t000002, 28657.t000017, 27810.t000039, 29737.t000037, 29844.t000117, 30170.t000463, 29929.t000198, 29737.t000066, 30170.t000632, 28153.t000012, 30198.t000018, 29751.t000101, 27856.t000001, 30128.t000462, 30078.t000128, 28833.t000008, 29908.t000012, 27887.t000002, 29908.t000224, 30000.t000021, 29792.t000027, 29589.t000050, 27916.t000007,
29822.t000156, 29722.t000001, 29757.t000001, 30128.t000345, 29681.t000020, 29586.t000026, 28603.t000010, 29737.t000034, 29900.t000064, 44525.t000003, 29693.t000058, 29848.t000013, 29648.t000094, 29333.t000031, 30169.t000041, 29647.t000108, 29815.t000022, 30114.t000018, 30170.t000791, 30147.t000342, 29982.t000008, 28833.t000003, 29005.t000015, 30174.t000179, 30026.t000051,
28563.t000005, 30078.t000042, 30147.t000702, 28613.t000005, 29628.t000039, 29634.t000010, 30099.t000053, 28301.t000001, 30120.t000004, 27472.t000010, 30146.t000093, 29496.t000002, 30015.t000001, 30155.t000016, 39835.t000002, 30169.t000078, 30071.t000014, 29044.t000007, 30076.t000262, 29801.t000142, 28124.t000014, 30147.t000328, 29950.t000039, 29609.t000034, 30076.t000206,
29880.t000007, 30205.t000047, 30146.t000001, 29647.t000052, 29737.t000048, 29844.t000035, 28516.t000001, 29813.t000026, 30170.t000719, 30221.t000035, 29929.t000168, 29676.t000014, 28219.t000005, 30147.t000323, 30174.t000313, 28565.t000011, 29917.t000053, 27789.t000005, 29693.t000097, 29801.t000102, 29647.t000102, 30025.t000031, 29929.t000003, 30147.t000419, 28515.t000013,
30174.t000204, 29863.t000026, 29996.t000002, 30142.t000031, 30138.t000213, 30005.t000033, 29842.t000169, 30128.t000303, 30190.t000551, 29838.t000059, 28452.t000004, 27810.t000020, 29709.t000030, 29603.t000005, 29848.t000225, 30148.t000065, 29794.t000024, 30170.t000629, 29742.t000046, 29650.t000010, 30064.t000021, 30147.t000624, 29929.t000231, 30076.t000205, 30058.t000001,
29745.t000020, 30066.t000043, 29676.t000011, 29801.t000056, 30079.t000002, 30174.t000317, 29691.t000005, 29726.t000173, 30128.t000457, 29756.t000014, 29957.t000001, 30075.t000057, 29742.t000066, 29589.t000065, 30184.t000018, 29739.t000081, 29794.t000103, 29862.t000004, 44525.t000004, 29726.t000108, 30174.t000364, 30174.t000214, 29333.t000015, 29739.t000056, 29917.t000073,
29709.t000036, 29739.t000189, 29974.t000011, 29813.t000074, 29739.t000167, 29729.t000030, 29970.t000014, 29950.t000020, 28256.t000008, 29844.t000199, 29634.t000058, 30146.t000077, 29827.t000086, 30174.t000336, 29648.t000111, 29851.t000058, 30131.t000225, 27798.t000033, 27766.t000007, 29983.t000040, 30147.t000458, 30226.t000034, 28546.t000002, 28623.t000001, 29742.t000031,
29933.t000001, 29669.t000015, 29212.t000008, 30147.t000603, 29908.t000300, 30190.t000516, 29822.t000095, 29859.t000003, 29929.t000233, 29657.t000025, 30170.t000255, 30076.t000008, 30076.t000143, 29814.t000028, 29765.t000019, 29970.t000004, 30075.t000053, 30064.t000024, 28077.t000005, 29676.t000018, 28644.t000003, 29739.t000185, 28281.t000007, 29607.t000003, 29648.t000066,
27810.t000019, 29794.t000056, 29848.t000012, 29822.t000151, 29904.t000070, 30174.t000206, 29171.t000006, 29584.t000003, 29736.t000032, 29992.t000015, 29680.t000046, 29908.t000182, 28200.t000006, 29999.t000010, 29929.t000054, 30128.t000318, 29842.t000023, 29908.t000126, 30190.t000265, 27887.t000003, 28035.t000004, 30156.t000061, 29625.t000014, 30131.t000353, 29382.t000001,
28694.t000029, 30190.t000133, 29520.t000004, 29900.t000074, 29637.t000040, 28162.t000002, 30128.t000131, 29648.t000054, 30190.t000336, 30170.t000176, 28152.t000039, 29598.t000030, 28568.t000001, 28060.t000001, 29851.t000062, 30076.t000263, 30190.t000266, 30089.t000034, 29842.t000149, 29726.t000048, 30054.t000017, 29805.t000063, 30128.t000367, 29751.t000006, 29749.t000002,
30111.t000043, 29912.t000265, 30206.t000017, 30027.t000047, 30026.t000016, 28962.t000024, 30131.t000233, 30226.t000047, 27718.t000005, 29589.t000073, 28206.t000003, 29799.t000001, 30111.t000003, 29600.t000022, 28830.t000009, 29805.t000013, 29584.t000002, 29842.t000182, 28872.t000003, 28035.t000002, 29726.t000074, 27894.t000027, 27632.t000001, 30131.t000338, 30024.t000049,
29842.t000194, 30098.t000027, 29279.t000005, 29904.t000136, 30076.t000144, 30143.t000060, 28597.t000006, 29889.t000113, 29938.t000027, 28507.t000011, 28320.t000005, 28567.t000002, 30170.t000014, 29908.t000199, 30190.t000195, 29600.t000021, 29629.t000030, 30174.t000321, 29629.t000048, 29912.t000312, 27996.t000002, 29950.t000021, 29636.t000012, 30190.t000530, 29830.t000076,
30147.t000548, 28076.t000009, 29864.t000006, 29661.t000008, 28644.t000048, 27965.t000002, 30161.t000001, 30061.t000011, 29188.t000002, 29581.t000005, 29826.t000008, 28152.t000009, 29737.t000057, 29673.t000039, 30190.t000416, 29908.t000160, 29951.t000004, 29333.t000032

Regulon: 29900.t000023 targets
